Adenosylcobalamin biosynthesis in Allomyces macrogynus ATCC 38327

Class: Cofactor biosynthesis. Proteins placed by automatic annotation (unreviewed entries).

Sub-pathway: adenosylcobalamin from cob(II)yrinate a,c-diamide
Step 7 of 7: adenosylcobinamide-GDP ribazoletransferase (EC 2.7.8.26). Genes: AMAG_06081 (A0A0L0SDU1)
  alpha-ribazole + adenosylcob(III)inamide-GDP = adenosylcob(III)alamin + GMP + H(+) [RHEA:16049]
  alpha-ribazole 5'-phosphate + adenosylcob(III)inamide-GDP = adenosylcob(III)alamin 5'-phosphate + GMP + H(+) [RHEA:23560]
Step 7 of 7: adenosylcobinamide-GDP ribazoletransferase (EC 2.7.8.26). Genes: AMAG_09294 (A0A0L0SP14)
  alpha-ribazole 5'-phosphate + adenosylcob(III)inamide-GDP = adenosylcob(III)alamin 5'-phosphate + GMP + H(+) [RHEA:23560]
  alpha-ribazole + adenosylcob(III)inamide-GDP = adenosylcob(III)alamin + GMP + H(+) [RHEA:16049]
